A KEGG organism pathway
Organism: Mycobacterium orygis (Prokaryotes > Bacteria > Actinomycetota > Mycobacterium)
The steps and any description are KEGG's general ones. This genome's genes are matched to them by orthology.
Only part of this genome's gene assignments is listed here.

## Reaction sequence 1
1. Acetyl-CoA => Malonyl-CoA. ATP + Acetyl-CoA + HCO3- <=> ADP + Orthophosphate + Malonyl-CoA (R00742, EC 6.4.1.2). Catalysed by acetyl-CoA/propionyl-CoA/long-chain acyl-CoA carboxylase, biotin carboxylase, biotin carboxyl carrier protein: MO_003431; acetyl-CoA/propionyl-CoA carboxylase carboxyl transferase subunit: MO_002356.
2. Malonyl-CoA + Acyl-carrier protein => Malonyl-[acyl-carrier protein]. Malonyl-CoA + Acyl-carrier protein <=> CoA + Malonyl-[acyl-carrier protein] (R01626, EC 2.3.1.39, 2.3.1.-). Catalysed by [acyl-carrier-protein] S-malonyltransferase: MO_000690, fabD (MO_002352); fatty acid synthase, bacteria type: fas (MO_002647).
3. Long-chain acyl-CoA + Malonyl-[acyl-carrier protein] => Long-chain 3-oxoacyl-[acyl-carrier protein]. Long-chain acyl-CoA + Malonyl-[acyl-carrier protein] <=> Long-chain 3-oxoacyl-[acyl-carrier protein] + CoA + CO2 (R13257, EC 2.3.1.301). Catalysed by mycobacterial beta-ketoacyl-[acyl-carrier protein] synthase III: fabH (MO_000565).
4. From the product of step 2: Long-chain acyl-[acyl-carrier protein] + Malonyl-[acyl-carrier protein] => Long-chain 3-oxoacyl-[acyl-carrier protein]. Long-chain acyl-[acyl-carrier protein] + Malonyl-[acyl-carrier protein] <=> Long-chain 3-oxoacyl-[acyl-carrier protein] + CO2 + Acyl-carrier protein (R13258, EC 2.3.1.293). Catalysed by meromycolic acid 3-oxoacyl-[acyl-carrier protein] synthase I: kasA (MO_002354).
5. Long-chain 3-oxoacyl-[acyl-carrier protein] => Long-chain (3R)-3-hydroxyacyl-[acyl-carrier protein]. Long-chain (3R)-3-hydroxyacyl-[acyl-carrier protein] + NADP+ <=> Long-chain 3-oxoacyl-[acyl-carrier protein] + NADPH + H+ (R13259, EC 1.1.1.-). Catalysed by meromycolic acid 3-oxoacyl-[acyl-carrier protein] reductase: fabG1 (MO_001592).
6. Long-chain (3R)-3-hydroxyacyl-[acyl-carrier protein] => Long-chain trans-2-enoyl-[acyl-carrier protein]. Long-chain (3R)-3-hydroxyacyl-[acyl-carrier protein] <=> Long-chain trans-2-enoyl-[acyl-carrier protein] + H2O (R13260, EC 4.2.1.-). Catalysed by meromycolic acid (3R)-3-hydroxyacyl-[acyl-carrier protein] dehydratase HadA: hadA (MO_000675); meromycolic acid (3R)-3-hydroxyacyl-[acyl-carrier protein] dehydratase HadB: hadB (MO_000676).
7. Long-chain trans-2-enoyl-[acyl-carrier protein] => Long-chain acyl-[acyl-carrier protein]. Long-chain acyl-[acyl-carrier protein] + NAD+ <=> Long-chain trans-2-enoyl-[acyl-carrier protein] + NADH + H+ (R13261, EC 1.3.1.118). Catalysed by meromycolic acid enoyl-[acyl-carrier protein] reductase: inhA (MO_001593).
8. From the product of step 2: Very-long-chain acyl-[acyl-carrier protein] + Malonyl-[acyl-carrier protein] => Very-long-chain 3-oxoacyl-[acyl-carrier protein]. Very-long-chain acyl-[acyl-carrier protein] + Malonyl-[acyl-carrier protein] <=> Very-long-chain 3-oxoacyl-[acyl-carrier protein] + CO2 + Acyl-carrier protein (R13262, EC 2.3.1.293). Catalysed by meromycolic acid 3-oxoacyl-[acyl-carrier protein] synthase I: kasA.
9. Very-long-chain 3-oxoacyl-[acyl-carrier protein] => Very-long-chain (3R)-3-hydroxyacyl-[acyl-carrier protein]. Very-long-chain (3R)-3-hydroxyacyl-[acyl-carrier protein] + NADP+ <=> Very-long-chain 3-oxoacyl-[acyl-carrier protein] + NADPH + H+ (R13263, EC 1.1.1.-). Catalysed by meromycolic acid 3-oxoacyl-[acyl-carrier protein] reductase: fabG1.
10. Very-long-chain (3R)-3-hydroxyacyl-[acyl-carrier protein] => Very-long-chain trans-2-enoyl-[acyl-carrier protein]. Very-long-chain (3R)-3-hydroxyacyl-[acyl-carrier protein] <=> Very-long-chain trans-2-enoyl-[acyl-carrier protein] + H2O (R13264, EC 4.2.1.-). Catalysed by meromycolic acid (3R)-3-hydroxyacyl-[acyl-carrier protein] dehydratase HadA: hadA; meromycolic acid (3R)-3-hydroxyacyl-[acyl-carrier protein] dehydratase HadB: hadB.
11. Very-long-chain trans-2-enoyl-[acyl-carrier protein] => Very-long-chain acyl-[acyl-carrier protein]. Very-long-chain acyl-[acyl-carrier protein] + NAD+ <=> Very-long-chain trans-2-enoyl-[acyl-carrier protein] + NADH + H+ (R13265, EC 1.3.1.118). Catalysed by meromycolic acid enoyl-[acyl-carrier protein] reductase: inhA.
12. From the product of step 2: Ultra-long-chain mono-unsaturated acyl-[acyl-carrier protein] + Malonyl-[acyl-carrier protein] => Ultra-long-chain mono-unsaturated 3-oxo-fatty acyl-[acyl-carrier protein]. Ultra-long-chain mono-unsaturated acyl-[acyl-carrier protein] + Malonyl-[acyl-carrier protein] <=> Ultra-long-chain mono-unsaturated 3-oxo-fatty acyl-[acyl-carrier protein] + CO2 + Acyl-carrier protein (R13266, EC 2.3.1.293). Catalysed by meromycolic acid 3-oxoacyl-[acyl-carrier protein] synthase I: kasA.
13. Ultra-long-chain mono-unsaturated 3-oxo-fatty acyl-[acyl-carrier protein] => Ultra-long-chain mono-unsaturated (3R)-3-hydroxyacyl-[acyl-carrier protein]. Ultra-long-chain mono-unsaturated (3R)-3-hydroxyacyl-[acyl-carrier protein] + NADP+ <=> Ultra-long-chain mono-unsaturated 3-oxo-fatty acyl-[acyl-carrier protein] + NADPH + H+ (R13267, EC 1.1.1.-). Catalysed by meromycolic acid 3-oxoacyl-[acyl-carrier protein] reductase: fabG1.
14. Ultra-long-chain mono-unsaturated (3R)-3-hydroxyacyl-[acyl-carrier protein] => Ultra-long-chain mono-unsaturated trans-2-enoyl-[acyl-carrier protein]. Ultra-long-chain mono-unsaturated (3R)-3-hydroxyacyl-[acyl-carrier protein] <=> Ultra-long-chain mono-unsaturated trans-2-enoyl-[acyl-carrier protein] + H2O (R13268, EC 4.2.1.-). Catalysed by meromycolic acid (3R)-3-hydroxyacyl-[acyl-carrier protein] dehydratase HadA: hadA; meromycolic acid (3R)-3-hydroxyacyl-[acyl-carrier protein] dehydratase HadB: hadB.
15. Ultra-long-chain mono-unsaturated trans-2-enoyl-[acyl-carrier protein] => Ultra-long-chain mono-unsaturated acyl-[acyl-carrier protein]. Ultra-long-chain mono-unsaturated acyl-[acyl-carrier protein] + NAD+ <=> Ultra-long-chain mono-unsaturated trans-2-enoyl-[acyl-carrier protein] + NADH + H+ (R13269, EC 1.3.1.118). Catalysed by meromycolic acid enoyl-[acyl-carrier protein] reductase: inhA.
16. From the product of step 2: Ultra-long-chain di-unsaturated acyl-[acyl-carrier protein] + Malonyl-[acyl-carrier protein] => Ultra-long-chain di-unsaturated 3-oxo-fatty acyl-[acyl-carrier protein]. Ultra-long-chain di-unsaturated acyl-[acyl-carrier protein] + Malonyl-[acyl-carrier protein] <=> Ultra-long-chain di-unsaturated 3-oxo-fatty acyl-[acyl-carrier protein] + CO2 + Acyl-carrier protein (R13270, EC 2.3.1.294). Catalysed by meromycolic acid 3-oxoacyl-[acyl-carrier protein] synthase II: kasB (MO_002355).
17. Ultra-long-chain di-unsaturated 3-oxo-fatty acyl-[acyl-carrier protein] => Ultra-long-chain di-unsaturated (3R)-3-hydroxyacyl-[acyl-carrier protein]. Ultra-long-chain di-unsaturated (3R)-3-hydroxyacyl-[acyl-carrier protein] + NADP+ <=> Ultra-long-chain di-unsaturated 3-oxo-fatty acyl-[acyl-carrier protein] + NADPH + H+ (R13271, EC 1.1.1.-). Catalysed by meromycolic acid 3-oxoacyl-[acyl-carrier protein] reductase: fabG1.
18. Ultra-long-chain di-unsaturated (3R)-3-hydroxyacyl-[acyl-carrier protein] => Ultra-long-chain di-unsaturated trans-2-enoyl-[acyl-carrier protein]. Ultra-long-chain di-unsaturated (3R)-3-hydroxyacyl-[acyl-carrier protein] <=> Ultra-long-chain di-unsaturated trans-2-enoyl-[acyl-carrier protein] + H2O (R13272, EC 4.2.1.-). Catalysed by meromycolic acid (3R)-3-hydroxyacyl-[acyl-carrier protein] dehydratase HadB: hadB; meromycolic acid (3R)-3-hydroxyacyl-[acyl-carrier protein] dehydratase HadC: hadC (MO_000677); meromycolic acid (3R)-3-hydroxyacyl-[acyl-carrier protein] dehydratase HadD: MO_000535.
19. Ultra-long-chain di-unsaturated trans-2-enoyl-[acyl-carrier protein] => Ultra-long-chain di-unsaturated acyl-[acyl-carrier protein]. Ultra-long-chain di-unsaturated acyl-[acyl-carrier protein] + NAD+ <=> Ultra-long-chain di-unsaturated trans-2-enoyl-[acyl-carrier protein] + NADH + H+ (R13273, EC 1.3.1.118). Catalysed by meromycolic acid enoyl-[acyl-carrier protein] reductase: inhA.

## Reaction sequence 2
1. Very-long-chain acyl-CoA => Very-long-chain alpha-carboxyacyl-CoA. ATP + Very-long-chain acyl-CoA + HCO3- <=> ADP + Orthophosphate + Very-long-chain alpha-carboxyacyl-CoA (R13256, EC 6.4.1.-). Catalysed by acetyl-CoA/propionyl-CoA/long-chain acyl-CoA carboxylase, biotin carboxylase, biotin carboxyl carrier protein: MO_003431; propionyl-CoA/long-chain acyl-CoA carboxylase carboxyl transferase subunit: MO_003426; acyl-CoA carboxylase epsilon subunit: MO_003427.
2. New starting compound: Meromycolic acid => Meromycoloyl-[acp Pks13]. ATP + Meromycolic acid + Acyl-carrier protein <=> AMP + Diphosphate + Meromycoloyl-[acp Pks13] (R13274, EC 6.2.1.-). Catalysed by fatty acyl-AMP ligase FadD32: fadD32 (MO_003952).
3. Meromycoloyl-[acp Pks13] + Very-long-chain alpha-carboxyacyl-CoA + alpha,alpha-Trehalose => Trehalose mycolic-beta-ketoester. Meromycoloyl-[acp] + Very-long-chain alpha-carboxyacyl-CoA + alpha,alpha-Trehalose <=> Trehalose mycolic-beta-ketoester + CoA + CO2 + Acyl-carrier protein (R13275). Catalysed by polyketide synthase 13: pks13 (MO_003951).
4. Trehalose mycolic-beta-ketoester => Trehalose monomycolate. Trehalose monomycolate + NADP+ <=> Trehalose mycolic-beta-ketoester + NADPH + H+ (R13276). Catalysed by mycolic acid reductase: cmrA (MO_002630).
5. Trehalose monomycolate => Trehalose dimycolate. 2 Trehalose monomycolate <=> alpha,alpha-Trehalose + Trehalose dimycolate (R13277, EC 2.3.1.122). Catalysed by diacylglycerol O-acyltransferase / trehalose O-mycolyltransferase / mycolyltransferase Ag85: ag85C (MO_000140), ag85B (MO_001984), ag85A (MO_003955).
6. From the product of step 4: Trehalose monomycolate => mAGP. Trehalose monomycolate + AGP <=> alpha,alpha-Trehalose + mAGP (R13278, EC 2.3.1.-). Catalysed by diacylglycerol O-acyltransferase / trehalose O-mycolyltransferase / mycolyltransferase Ag85: ag85C, ag85B, ag85A.
7. From the product of step 4: Trehalose monomycolate + D-Glucose => Glucose monomycolate. Trehalose monomycolate + D-Glucose <=> alpha,alpha-Trehalose + Glucose monomycolate (R13280, EC 2.3.1.-). Catalysed by diacylglycerol O-acyltransferase / trehalose O-mycolyltransferase / mycolyltransferase Ag85: ag85C, ag85B, ag85A.

## Further reactions
  Trehalose dimycolate => Mycolic acid. Trehalose dimycolate + H2O <=> Mycolic acid + Trehalose monomycolate (R13279). Catalysed by trehalose dimycolate hydrolase: MO_003610.
  Apo-[acyl-carrier protein] => Acyl-carrier protein. CoA + Apo-[acyl-carrier protein] <=> Adenosine 3',5'-bisphosphate + Acyl-carrier protein (R01625, EC 2.7.8.7). Catalysed by holo-[acyl-carrier protein] synthase: MO_002646; enterobactin synthetase component D / holo-[acyl-carrier protein] synthase: pptT (MO_002920).

## Other genes on the map
  desA1 (MO_000879): acyl-ACP desaturase DesA1 [K03921; EC 1.14.19.2, 1.14.19.11, 1.14.19.26]
  MO_001177: acyl-ACP desaturase [K03922; EC 1.14.19.2, 1.14.19.-]
  umaA (MO_000496): mycolic acid methyltransferase UmaA [K26590; EC 2.1.1.-]
  pcaA (MO_000497): cyclopropane mycolic acid synthase PcaA [K26591]
  mmaA4 (MO_000683): hydroxy mycolic acid synthase MmaA4 [K26592]
  mmaA3 (MO_000684): methoxy mycolic acid synthase MmaA3 [K26593]
  mmaA2 (MO_000685): cyclopropane mycolic acid synthase MmaA2 [K26595]
  cmaA2 (MO_000534): cyclopropane mycolic acid synthase CmaA2 [K26596]

This pathway is Mycolic acid biosynthesis - Mycobacterium orygis.
KEGG pathway mory00074
Class: Metabolism > Lipid metabolism

Mycolic acids are alpha-alkyl, beta-hydroxy long-chain fatty acids, which are essential components of the cell walls of mycobacteria and related bacteria such as Nocardia and Rhodococcus. The structures of mycolic acids are composed of a meromycolic chain and an alpha-branch. Functional groups and carbon chain lengths vary depending on the genus, species and strain levels of bacteria. Corynebacteria also synthesize mycolic acids, called corynomycolic acids, which are shorter and less modified than mycobacterial mycolic acids. In mycobacteria, the biosynthetic pathway starts with de novo synthesis and elongation of fatty acids by FAS I and FAS II, respectively. FAS II products undergo further elongation, desaturation and modification to produce meromycolic acids, while carboxylation of very-long-chain acyl-CoA further elongated by FAS I yields carboxyacyl-CoA (alpha-branch). Mycolic beta-ketoester formed by condensation of the activated meromycolic chain and the carboxylated acyl chain, upon reduction, leads to the mature mycolate, TMM (trehalose monomycolate). Mycolyltransferase (Ag85) then catalyzes the transfer of a mycolate from TMM to the cell wall arabinogalactan and to other TMMs to form mAGP and TDM (trehalose dimycolate), respectively.

## Modules complete in this genome
  Mycolic acid biosynthesis, meromycolic acid + alpha-carboxyacyl-CoA + trehalose => TMM => TDM/mAGP/GMM (M00887)
  Meromycolic acid biosynthesis, initiation and elongation FAS II (KasA) (M00885)
  Meromycolic acid biosynthesis, initiation and elongation FAS II (KasA and KasB) (M00886)
